Organism: Lederbergia lenta NCTC4824, genome GCF_900478165.1 (Bacilli); 11 of 18 orthologous groups of one pathway present.

- Pgi, Glucose-6-phosphate isomerase (COG0166; EC 5.3.1.9): DQN84_RS15880 (WP_066146668.1, 448 aa)
  alpha-D-glucose 6-phosphate = beta-D-fructose 6-phosphate
- PfkA, 6-phosphofructokinase, ATP- or PPi-dependent (COG0205; EC 2.7.1.11;EC 2.7.1.90): DQN84_RS06795 (WP_066136925.1, 319 aa)
  beta-D-fructose 6-phosphate + ATP = beta-D-fructose 1,6-bisphosphate + ADP + H(+); beta-D-fructose 6-phosphate + diphosphate = beta-D-fructose 1,6-bisphosphate + phosphate + H(+)
- RbsK, 6-phosphofructokinase, ribokinase family (COG0524; EC 2.7.1.11): DQN84_RS01080 (WP_066146810.1, 338 aa), DQN84_RS04055 (WP_066145028.1, 319 aa), DQN84_RS04785 (WP_066135837.1, 292 aa), DQN84_RS11900 (WP_066139127.1, 317 aa)
  beta-D-fructose 6-phosphate + ATP = beta-D-fructose 1,6-bisphosphate + ADP + H(+)
- Fba, Fructose bisphosphate aldolase, class II (COG0191; EC 4.1.2.13): DQN84_RS18980 (WP_066143940.1, 287 aa), DQN84_RS19440 (WP_066143667.1, 284 aa)
  beta-D-fructose 1,6-bisphosphate = D-glyceraldehyde 3-phosphate + dihydroxyacetone phosphate
- Fba1, Fructose bisphosphate aldolase, class I (COG3588; EC 4.1.2.13): DQN84_RS02995 (WP_066142605.1, 294 aa)
  beta-D-fructose 1,6-bisphosphate = D-glyceraldehyde 3-phosphate + dihydroxyacetone phosphate
- TpiA, Triosephosphate isomerase (COG0149; EC 5.3.1.1): DQN84_RS16615 (WP_066141854.1, 252 aa)
  D-glyceraldehyde 3-phosphate = dihydroxyacetone phosphate
- GapA, Glyceraldehyde-3-phosphate dehydrogenase (COG0057; EC 1.2.1.12): DQN84_RS16625 (WP_066141848.1, 335 aa)
  D-glyceraldehyde 3-phosphate + phosphate + NAD(+) = (2R)-3-phospho-glyceroyl phosphate + NADH + H(+)
- Pgk, 3-phosphoglycerate kinase (COG0126; EC 2.7.2.3): DQN84_RS16620 (WP_066141851.1, 394 aa)
  (2R)-3-phosphoglycerate + ATP = (2R)-3-phospho-glyceroyl phosphate + ADP
- GpmI, Phosphoglycerate mutase, BPG-independent (COG0696; EC 5.4.2.12): DQN84_RS16610 (WP_066141857.1, 510 aa)
  (2R)-2-phosphoglycerate = (2R)-3-phosphoglycerate
- Eno, Enolase (COG0148; EC 4.2.1.11): DQN84_RS16605 (WP_066141860.1, 430 aa)
  (2R)-2-phosphoglycerate = phosphoenolpyruvate + H2O
- PykF, Pyruvate kinase (COG0469; EC 2.7.1.40): DQN84_RS06800 (WP_066136927.1, 586 aa)
  pyruvate + ATP = phosphoenolpyruvate + ADP + H(+)
Not found in this genome: Glk (COG0837), Hxk (COG5026), OxdD (COG2140), Pfk2 (COG4809), FbaB (COG1830), GpmA (COG0588), ApgM (COG3635)

Pathway or system: Glycolysis.
